Cytoskeleton organisation > nuclear dynamics
Beta vulgaris subsp. vulgaris, MapMan bin assignment (MapMan store resource 534)

Identifier: 20.4
Parent bin: Cytoskeleton organisation
Child terms with annotated genes: Cytoskeleton organisation > nuclear dynamics > nuclear envelope to cytoskeleton bridging (1); Cytoskeleton organisation > nuclear dynamics > nuclear movement (4); Cytoskeleton organisation > nuclear dynamics > nuclear shape determination (7)

Cytoskeleton organisation > nuclear dynamics > nuclear envelope to cytoskeleton bridging (1):
bv3_056260_sror

Cytoskeleton organisation > nuclear dynamics > nuclear movement (4):
- bv4_093240_jdsp
- bv4_095400_gtox
- bv4_096160_rkac
- bv6_140170_kjyo

Cytoskeleton organisation > nuclear dynamics > nuclear shape determination (7):
- bv4_079550_ziyi
- bv6_137380_hjoj
- bv2_033430_sncr
- bv2_026320_dxnt
- bv6_141190_erga
- bv5_098590_pxum
- bv1_009670_zaje
